Organism: Circinella minor. Proteins placed by automatic annotation (unreviewed entries).

Sub-pathway: acetoacetate and fumarate from L-phenylalanine
Step 2 of 6: tyrosine transaminase (EC 2.6.1.5); aromatic-amino-acid transaminase (EC 2.6.1.57). Genes: INT45_008158 (A0A8H7RXD8)
  L-tyrosine + 2-oxoglutarate = 3-(4-hydroxyphenyl)pyruvate + L-glutamate [RHEA:15093]
Step 6 of 6: fumarylacetoacetase (EC 3.7.1.2). Genes: INT45_013708 (A0A8H7SC94)
  4-fumarylacetoacetate + H2O = acetoacetate + fumarate + H(+) [RHEA:10244]

Not placed at a step:
Other members. Genes: INT45_006729 (A0A8H7RUL7), INT45_005533 (A0A8H7RV87), INT45_011820 (A0A8H7S997)

Pathway: L-phenylalanine degradation (amino-acid degradation) in Circinella minor.
